Lipoprotein biosynthesis (N-acyl transfer) in Parapedobacter composti

Class: Protein modification. Proteins placed by automatic annotation (unreviewed entries).

Member: apolipoprotein N-acyltransferase (EC 2.3.1.269). Genes: lnt (SAMN05421747_11296, A0A1I1JKJ6)
  N-terminal S-1,2-diacyl-sn-glyceryl-L-cysteinyl-[lipoprotein] + a glycerophospholipid = N-acyl-S-1,2-diacyl-sn-glyceryl-L-cysteinyl-[lipoprotein] + a 2-acyl-sn-glycero-3-phospholipid + H(+) [RHEA:48228]
